A KEGG organism pathway
Organism: Perca flavescens (yellow perch) (Eukaryotes > Animals > Fishes > other Teleostei)
Derived from the reference map by orthology, which does not show that the pathway is active here.

[Reactions]
2-Aminoethylphosphonate => CMP-2-aminoethylphosphonate. CTP + 2-Aminoethylphosphonate <=> Diphosphate + CMP-2-aminoethylphosphonate (R04247, EC 2.7.7.14). Catalysed by ethanolamine-phosphate cytidylyltransferase: 114569784, pcyt2 (114573595).
CMP-2-aminoethylphosphonate => Diacylglyceryl-2-aminoethylphosphonate. CMP-2-aminoethylphosphonate + 1,2-Diacyl-sn-glycerol <=> CMP + Diacylglyceryl-2-aminoethylphosphonate (R04920, EC 2.7.8.1). Catalysed by ethanolaminephosphotransferase: selenoi (114572740); choline/ethanolamine phosphotransferase: cept1b (114554345).
N-Trimethyl-2-aminoethylphosphonate => CMP-N-trimethyl-2-aminoethylphosphonate. CTP + N-Trimethyl-2-aminoethylphosphonate <=> Diphosphate + CMP-N-trimethyl-2-aminoethylphosphonate (R02590, EC 2.7.7.15). Catalysed by choline-phosphate cytidylyltransferase: pcyt1ba (114549037), pcyt1aa (114565567), 114567032.
CMP-N-trimethyl-2-aminoethylphosphonate => Diacylglyceryl-N-trimethyl-2-aminoethylphosphonate. CMP-N-trimethyl-2-aminoethylphosphonate + 1,2-Diacyl-sn-glycerol <=> CMP + Diacylglyceryl-N-trimethyl-2-aminoethylphosphonate (R04922, EC 2.7.8.2). Catalysed by diacylglycerol cholinephosphotransferase: chpt1 (114550083); choline/ethanolamine phosphotransferase: cept1b.

Name of this pathway: Phosphonate and phosphinate metabolism - Perca flavescens (yellow perch)
KEGG pathway pflv00440
Class: Metabolism > Metabolism of other amino acids
